Porphyrin and chlorophyll metabolism in unclassified Clostridiales 6 (metagenomic species pangenome msp_0492)
Subsystem of Gut microbiome atlas model msp_0492, a genome-scale metabolic model of unclassified Clostridiales 6 (metagenomic species pangenome msp_0492). It holds 37 reactions.
The model file names no subsystems; reactions are grouped by the subsystem or pathway that their identifiers have in BiGG, VMH, KEGG or MetaCyc, so a group may be only a fragment of its pathway.

1. 5-Aminolevulinate hydro-lyase(adding 5-aminolevulinate and (rxn00029), EC 4.2.1.24
   2 5-Aminolevulinate => 2 H2O + H+ + Porphobilinogen  (cytosol)

2. Porphobilinogen ammonia-lyase (polymerizing) (rxn00060), EC 2.5.1.61, 4.3.1.8
   H2O + 4 Porphobilinogen => 4 NH3 + Hydroxymethylbilane  (cytosol)

3. Hydroxymethylbilane hydro-lyase(cyclizing) (rxn02264), EC 4.2.1.75
   Hydroxymethylbilane <=> H2O + UroporphyrinogenIII  (cytosol)

4. S-Adenosyl-L-methionine:uroporphyrin-III C-methyltransferase (rxn02287), EC 2.1.1.107
   2 S-Adenosyl-L-methionine + UroporphyrinogenIII <=> 2 S-Adenosyl-homocysteine + 2 H+ + Precorrin 2  (cytosol)

5. S-Adenosyl-L-methionine:precorrin-4 C20-methyltransferase (rxn02775), EC 2.1.1.130
   S-Adenosyl-L-methionine + H+ + Precorrin 2 <=> S-Adenosyl-homocysteine + Precorrin 3A  (cytosol)

6. S-Adenosyl-L-methionine:1-precorrin-6Y C5,15-methyltransferase (rxn03491), EC 2.1.1.132
   2 S-Adenosyl-L-methionine + Precorrin 6B <=> CO2 + 2 S-Adenosyl-homocysteine + 2 H+ + Precorrin 8  (cytosol)

7. S-Adenosyl-L-methionine:precorrin-3B C17-methyltransferase (rxn03513), EC 2.1.1.131
   S-Adenosyl-L-methionine + Precorrin 3B <=> S-Adenosyl-homocysteine + 2 H+ + Precorrin 4  (cytosol)

8. S-adenosyl-L-methionine:precorrin-4 C11 methyltransferase (rxn03514), EC 2.1.1.133
   S-Adenosyl-L-methionine + Precorrin 4 <=> S-Adenosyl-homocysteine + H+ + Precorrin 5  (cytosol)

9. precorrin-3B C17-methyltransferase (rxn04047), EC 2.1.1.131
   S-Adenosyl-L-methionine + Cobalt-precorrin 3 <=> S-Adenosyl-homocysteine + H+ + Cobalt-precorrin 4  (cytosol)

10. cobalt-precorrin-4 methyltransferase (rxn04048), EC 2.1.1.133
   S-Adenosyl-L-methionine + Cobalt-precorrin 4 <=> S-Adenosyl-homocysteine + Cobalt-precorrin 5  (cytosol)

11. S-adenosyl-L-methionine:cobalt-factor-II C20-methyltransferase (rxn14270), EC 2.1.1.151
   S-Adenosyl-L-methionine + Cobalt-precorrin 2 <=> S-Adenosyl-homocysteine + Cobalt-factor III  (cytosol)

12. Precorrin 8X 11,12-methylmutase (rxn03512), EC 5.4.1.2
   H+ + Precorrin 8 <=> Hydrogenobyrinate  (cytosol)

13. rxn06887, EC 6.3.5.9
   2 H2O + 2 ATP + 2 L-Glutamine + Hydrogenobyrinate <=> 2 ADP + 2 Phosphate + 2 L-Glutamate + 2 H+ + Hydrogenobyrinate diamide  (cytosol)

14. adenosylcobyric acid synthase (glutamine-hydrolysing) (rxn03540), EC 6.3.5.10
   4 H2O + 4 ATP + 4 L-Glutamine + Adenosyl cobyrinate diamide <=> 4 ADP + 4 Phosphate + 4 L-Glutamate + 4 H+ + Adenosylcobyric acid  (cytosol)

15. L-Glutamate:tRNA(Glu) ligase (AMP-forming) (rxn06937), EC 6.1.1.17, 6.1.1.24
   ATP + L-Glutamate + H+ + tRNA-Glu => PPi + AMP + L-Glutamyl-tRNA-Glu  (cytosol)

16. L-glutamate-semialdehyde: NADP+ (rxn06591), EC 1.2.1.70
   NADPH + H+ + L-Glutamyl-tRNA-Glu <=> NADP + L-Glutamate1-semialdehyde + tRNA-Glu  (cytosol)

17. (S)-4-Amino-5-oxopentanoate 4,5-aminomutase (rxn01629), EC 5.4.3.8
   5-Aminolevulinate <=> L-Glutamate1-semialdehyde  (cytosol)

18. rxn06979, EC 6.3.1.-
   2 H2O + 2 ATP + 2 L-Glutamine + Cobyrinate <=> 2 ADP + 2 Phosphate + 2 L-Glutamate + 2 H+ + Cob(II)yrinate diamide  (cytosol)

19. S-Adenosyl-L-methionine:uroporphyrin-III C-methyltransferase (rxn02056), EC 4.99.1.4
   2 H+ + Siroheme => Sirohydrochlorin + Fe2+  (cytosol)

20. S-Adenosyl-L-methionine:uroporphyrin-III C-methyltransferase (rxn02774), EC 1.3.1.76, 2.1.1.107
   NADH + H+ + Sirohydrochlorin => NAD + Precorrin 2  (cytosol)

21. Protoporphyrin ferro-lyase (rxn00224), EC 4.99.1.1
   Protoporphyrin + Fe2+ => Heme + 2 H+  (cytosol)

22. Nicotinate-nucleotide:dimethylbenzimidazole (rxn02897), EC 2.4.2.21
   Nicotinate ribonucleotide + Dimethylbenzimidazole <=> H+ + Niacin + alpha-Ribazole 5'-phosphate  (cytosol)

23. alpha-ribazole 5-phosphate phosphatase (rxn03150), EC 3.1.3.73
   H2O + alpha-Ribazole 5'-phosphate => Phosphate + H+ + alpha-Ribazole  (cytosol)

24. Adenosylcobalamin 5'-phosphate synthase (rxn03538), EC 2.7.8.26
   alpha-Ribazole + Adenosylcobinamide-GDP <=> GMP + Calomide  (cytosol)

25. cob(I)alamin adenosyltransferase (rxn08194), EC 2.5.1.17
   ATP + Cbl <=> Calomide + Triphosphate  (cytosol)

26. ATP:cob(I)yrinic acid-a,c-diamide Cobeta-adenosyltransferase (rxn03535), EC 2.5.1.17
   Triphosphate + Adenosyl cobyrinate diamide => ATP + Cob(I)yrinate diamide  (cytosol)

27. ATP:cobinamide Cobeta-adenosyltransferase (rxn05029), EC 2.5.1.17
   Triphosphate + Adenosyl cobinamide => ATP + Cobinamide  (cytosol)

28. precorrin-6Y:NADP+ oxidoreductase (rxn03492), EC 1.3.1.54
   NADP + Precorrin 6B <=> NADPH + H+ + Precorrin 6A  (cytosol)

29. Adenosyl cobinamide kinase (rxn03536), EC 2.7.1.156
   ADP + H+ + Adenosyl cobinamide phosphate => ATP + Adenosyl cobinamide  (cytosol)

30. Adenosyl cobinamide phosphate guanyltransferase (rxn03537), EC 2.7.7.62
   GTP + H+ + Adenosyl cobinamide phosphate <=> PPi + Adenosylcobinamide-GDP  (cytosol)

31. sirohydrochlorin cobalt-lyase (rxn04045), EC 4.99.1.3
   Cobalt-precorrin 2 => 2 H+ + Co2+ + Sirohydrochlorin  (cytosol)

32. precorrin-6A reductase (rxn04050), EC 1.3.1.54
   NADPH + H+ + Cobalt-precorrin 6 <=> NADP + Cobalt-precorrin 6B  (cytosol)

33. precorrin-8X methylmutase (rxn04052), EC 5.4.1.2
   Cobalt-precorrin 8 <=> Cobyrinate  (cytosol)

34. L-threonine-O-3-phosphate carboxy-lyase (rxn04385), EC 4.1.1.81
   H+ + L-Threonine phosphate => CO2 + (R)-1-Aminopropan-2-yl phosphate  (cytosol)

35. rxn04413, EC 2.7.1.156
   GDP + H+ + Adenosyl cobinamide phosphate => GTP + Adenosyl cobinamide  (cytosol)

36. coproporphyrinogen-III:S-adenosyl-L-methionine (rxn04704), EC 1.3.99.22
   2 S-Adenosyl-L-methionine + CoproporphyrinogenIII <=> 2 CO2 + 2 L-Methionine + ProtoporphyrinogenIX + 2 5'-Deoxyadenosine  (cytosol)

37. rxn07586, EC 3.7.1.12
   H+ + Acetaldehyde + Cobalt-precorrin 5B => H2O + Cobalt-precorrin 5  (cytosol)